Subunit: RBFA
Organism: Homo sapiens

Predicted complexes listed under this subunit:
SDHAF1, METTL15, GLUD2, KLHL22, SRGAP1, RBFA, ATG4C, SCARF2 [hu.MAP2]